Fatty acid beta-oxidation in Halomonas caseinilytica

Class: Lipid metabolism. Proteins placed by automatic annotation (unreviewed entries).

Member: long-chain-acyl-CoA dehydrogenase (EC 1.3.8.8); medium-chain acyl-CoA dehydrogenase (EC 1.3.8.7). Genes: SAMN05192556_10847 (A0A1M6Y4C6)
  a long-chain 2,3-saturated fatty acyl-CoA + oxidized [electron-transfer flavoprotein] + H(+) = a long-chain (2E)-enoyl-CoA + reduced [electron-transfer flavoprotein] [RHEA:17721]
  a medium-chain 2,3-saturated fatty acyl-CoA + oxidized [electron-transfer flavoprotein] + H(+) = a medium-chain (2E)-enoyl-CoA + reduced [electron-transfer flavoprotein] [RHEA:14477]
Member: acetyl-CoA C-acyltransferase (EC 2.3.1.16). Genes: fadA (SAMN05192556_11418, A0A1M7AIB1)
  an acyl-CoA + acetyl-CoA = a 3-oxoacyl-CoA + CoA [RHEA:21564]
Member: 3-hydroxyacyl-CoA dehydrogenase (EC 1.1.1.35). Genes: SAMN05192556_11417 (A0A1M7AIP2)
  a (3S)-3-hydroxyacyl-CoA + NAD(+) = a 3-oxoacyl-CoA + NADH + H(+) [RHEA:22432]
Other members. Genes: SAMN05192556_10999 (A0A1M6YTS1)
